(S)-3-hydroxy-3-methylglutaryl-CoA degradation in Haliaeetus albicilla

Class: Metabolic intermediate metabolism. Proteins placed by automatic annotation (unreviewed entries).

Sub-pathway: acetoacetate from (S)-3-hydroxy-3-methylglutaryl-CoA
Step 1 of 1: hydroxymethylglutaryl-CoA lyase (EC 4.1.3.4). Genes: Hmgcll1 (HALALB_R02432, A0A7K7N6J2), Hmgcl (HALALB_R14521, A0A7K7NE18)
  (3S)-3-hydroxy-3-methylglutaryl-CoA = acetoacetate + acetyl-CoA [RHEA:24404]
